One subsystem of Gut microbiome atlas model msp_0420, a genome-scale metabolic model of unclassified Ruminococcus (metagenomic species pangenome msp_0420): 3 reactions.
The model file names no subsystems; reactions are grouped by the subsystem or pathway that their identifiers have in BiGG, VMH, KEGG or MetaCyc, so a group may be only a fragment of its pathway.

1. rxn07804, EC 1.-.-.-
   2 NADPH + 2 H+ + Trinitrotoluene => H2O + 2 NADP + 4-Hydroxylamino-2,6-dinitrotoluene  (cytosol)

2. rxn07807, EC 1.-.-.-
   2 NADH + 2 H+ + Trinitrotoluene => H2O + 2 NAD + 4-Hydroxylamino-2,6-dinitrotoluene  (cytosol)

3. rxn07832, EC 1.-.-.-
   2 NADH + 2 H+ + Trinitrotoluene <=> H2O + 2 NAD + 2-Hydroxylamino-4,6-dinitrotoluene  (cytosol)

Subsystem: Nitrotoluene degradation